Organism: Punica granatum
Source: MapMan bin assignment (PLAZA 5.0)

TFIIa basal factor heterodimer (2):
PGR042G3224, PGR102G0701

Basal factor (2):
PGR004G1049, PGR083G2767

TFIIe basal factor heterodimer (2):
PGR083G2637, PGR031G0486

TFIIf basal factor heterodimer (3):
PGR031G1279, PGR102G0753, PGR142G1386

TFIIh basal factor complex (11):
PGR031G3010, PGR042G0359, PGR042G1492, PGR042G2745, PGR044G0219, PGR044G0498, PGR044G2468, PGR102G1062, PGR102G1806, PGR119G0371, PGR142G2026

TATA box-binding protein (TBP) regulation (4):
PGR031G2636 PGR119G0475 PGR083G0814 PGR083G0538

SNAP snRNA factor complex (3):
PGR004G1760, PGR083G0229, PGR042G2992

MapMan bin: RNA biosynthesis > RNA polymerase II-dependent transcription > transcription initiation
Identifier: 15.3.3
Parent bin: RNA biosynthesis > RNA polymerase II-dependent transcription
Child terms with annotated genes: RNA biosynthesis > RNA polymerase II-dependent transcription > transcription initiation > TFIIa basal transcription factor heterodimer (2); RNA biosynthesis > RNA polymerase II-dependent transcription > transcription initiation > basal transcription factor (TFIIb) (2); RNA biosynthesis > RNA polymerase II-dependent transcription > transcription initiation > TFIIe basal transcription factor heterodimer (2); RNA biosynthesis > RNA polymerase II-dependent transcription > transcription initiation > TFIIf basal transcription factor heterodimer (3); RNA biosynthesis > RNA polymerase II-dependent transcription > transcription initiation > TFIIh basal transcription factor complex (11); RNA biosynthesis > RNA polymerase II-dependent transcription > transcription initiation > TATA box-binding protein (TBP) regulation (4); RNA biosynthesis > RNA polymerase II-dependent transcription > transcription initiation > SNAP snRNA transcription factor complex (3)
